A KEGG organism pathway
Organism: Draconibacterium halophilum (Prokaryotes > Bacteria > Bacteroidota > Draconibacterium)
The steps and any description are KEGG's general ones. This genome's genes are matched to them by orthology.
Only part of this genome's gene assignments is listed here.

[Reactions]
Nitrogen => Ammonia. 16 ATP + Nitrogen + 8 Reduced ferredoxin + 8 H+ + 16 H2O <=> 16 Orthophosphate + 16 ADP + 8 Oxidized ferredoxin + 2 Ammonia + Hydrogen (R05185, EC 1.18.6.1). Catalysed by nitrogenase molybdenum-iron protein alpha chain: nifD (G0Q07_05225); nitrogenase iron protein NifH: nifH (G0Q07_05210); nitrogenase molybdenum-iron protein beta chain: nifK (G0Q07_05230).
Nitrite => Ammonia. Ammonia + 2 H2O + 6 Ferricytochrome c <=> Nitrite + 6 Ferrocytochrome c + 6 H+ (R05712, EC 1.7.2.2). Catalysed by nitrite reductase (cytochrome c-552): nrfA (G0Q07_09975); cytochrome c nitrite reductase small subunit: nrfH (G0Q07_09980).
Ammonia => L-Glutamine. ATP + L-Glutamate + Ammonia <=> ADP + Orthophosphate + L-Glutamine (R00253, EC 6.3.1.2). Catalysed by glutamine synthetase: G0Q07_05770, G0Q07_05790, G0Q07_05795.
L-Glutamate <=> Ammonia. L-Glutamate + NADP+ + H2O <=> 2-Oxoglutarate + Ammonia + NADPH + H+ (R00248, EC 1.4.1.13, 1.4.1.4). Catalysed by glutamate dehydrogenase (NADP+): gdhA (G0Q07_17985), gdhA (G0Q07_18375); glutamate synthase (NADPH) large chain: gltB (G0Q07_19050); glutamate synthase (NADPH) small chain: G0Q07_19055.
L-Glutamine => L-Glutamate. 2 L-Glutamate + NADP+ <=> L-Glutamine + 2-Oxoglutarate + NADPH + H+ (R00114, EC 1.4.1.13). Catalysed by glutamate synthase (NADPH) large chain: gltB; glutamate synthase (NADPH) small chain: G0Q07_19055.
Hydroxylamine => Ammonia. Ammonia + NAD+ + H2O <=> Hydroxylamine + NADH + H+ (R00143, EC 1.7.99.1). Catalysed by hydroxylamine reductase: hcp (G0Q07_02210).

The pathway described above: Nitrogen metabolism - Draconibacterium halophilum
KEGG pathway drc00910
Class: Metabolism > Energy metabolism

[Modules complete in this genome]
Nitrogen fixation, nitrogen => ammonia (M00175)
